Organism: Avibacterium avium. Proteins placed by automatic annotation (unreviewed entries).

Sub-pathway: KDO(2)-lipid A from CMP-3-deoxy-D-manno-octulosonate and lipid IV(A)
Step 3 of 4: Kdo2-lipid IVA acyltransferase (EC 2.3.1.241). Genes: htrB (NCTC11297_01637, A0A379ASJ3)
  an alpha-Kdo-(2->4)-alpha-Kdo-(2->6)-lipid IVA + a fatty acyl-[ACP] = an alpha-Kdo-(2->4)-alpha-Kdo-(2->6)-(acyl)-lipid IVA + holo-[ACP] [RHEA:69396]
Step 4 of 4: acyl-Kdo2-lipid IVA acyltransferase (EC 2.3.1.243). Genes: msbB (NCTC11297_01092, A0A379AQU7)
  an alpha-Kdo-(2->4)-alpha-Kdo-(2->6)-(acyl)-lipid IVA + a fatty acyl-[ACP] = an alpha-Kdo-(2->4)-alpha-Kdo-(2->6)-lipid A + holo-[ACP] [RHEA:69400]

Not placed at a step:
Other members. Genes: acpP (NCTC11297_00223, A0A379APH9)

Pathway: KDO(2)-lipid A biosynthesis (glycolipid biosynthesis) in Avibacterium avium.
